# Glycolysis / Gluconeogenesis - Zerene cesonia (dogface butterfly)
KEGG pathway zce00010
Organism: Zerene cesonia (dogface butterfly) (Eukaryotes > Animals > Insects > Lepidoptera)
Derived from the reference map by orthology, which does not show that the pathway is active here.
Class: Metabolism > Carbohydrate metabolism

Glycolysis is the process of converting glucose into pyruvate and generating small amounts of ATP (energy) and NADH (reducing power). It is a central pathway that produces important precursor metabolites: six-carbon compounds of glucose-6P and fructose-6P and three-carbon compounds of glycerone-P, glyceraldehyde-3P, glycerate-3P, phosphoenolpyruvate, and pyruvate. Acetyl-CoA, another important precursor metabolite, is produced by oxidative decarboxylation of pyruvate. When the enzyme genes of this pathway are examined in completely sequenced genomes, the reaction steps of three-carbon compounds from glycerone-P to pyruvate form a conserved core module, which is found in almost all organisms and which sometimes contains operon structures in bacterial genomes. Gluconeogenesis is a synthesis pathway of glucose from noncarbohydrate precursors. It is essentially a reversal of glycolysis with minor variations of alternative paths.

Glycolysis (Embden-Meyerhof pathway), glucose => pyruvate (module M00001, complete in this genome):
1. alpha-D-Glucose => alpha-D-Glucose 6-phosphate. ATP + alpha-D-Glucose <=> ADP + alpha-D-Glucose 6-phosphate (R01786, EC 2.7.1.1). Catalysed by hexokinase: Hex-A (119833928), 119837623. Alternatively: alpha-D-Glucose + ADP <=> alpha-D-Glucose 6-phosphate + AMP (R09085, EC 2.7.1.147). Catalysed by ADP-dependent glucokinase: 119832746.
2. alpha-D-Glucose 6-phosphate <=> D-Fructose 6-phosphate (R13199, EC 5.3.1.9). Catalysed by glucose-6-phosphate isomerase: Pgi (119837013).
3. D-Fructose 6-phosphate => D-Fructose 1,6-bisphosphate. ATP + D-Fructose 6-phosphate <=> ADP + D-Fructose 1,6-bisphosphate (R00756, EC 2.7.1.11). Catalysed by 6-phosphofructokinase 1: Pfk (119829589).
4. D-Fructose 1,6-bisphosphate <=> Glycerone phosphate + D-Glyceraldehyde 3-phosphate (R01068, EC 4.1.2.13). Catalysed by fructose-bisphosphate aldolase, class I: 119832821, Ald1 (119835804), 119835821.
5. Glycerone phosphate <=> D-Glyceraldehyde 3-phosphate. D-Glyceraldehyde 3-phosphate <=> Glycerone phosphate (R01015, EC 5.3.1.1). Catalysed by triosephosphate isomerase (TIM): Tpi (119835630).
6. D-Glyceraldehyde 3-phosphate <=> 3-Phospho-D-glyceroyl phosphate. D-Glyceraldehyde 3-phosphate + Orthophosphate + NAD+ <=> 3-Phospho-D-glyceroyl phosphate + NADH + H+ (R01061, EC 1.2.1.12). Catalysed by glyceraldehyde 3-phosphate dehydrogenase (phosphorylating): 119839873.
7. 3-Phospho-D-glyceroyl phosphate <=> 3-Phospho-D-glycerate. ATP + 3-Phospho-D-glycerate <=> ADP + 3-Phospho-D-glyceroyl phosphate (R01512, EC 2.7.2.3). Catalysed by phosphoglycerate kinase: Pgk (119830099).
8. 3-Phospho-D-glycerate <=> 2-Phospho-D-glycerate. 2-Phospho-D-glycerate <=> 3-Phospho-D-glycerate (R01518, EC 5.4.2.11). Catalysed by 2,3-bisphosphoglycerate-dependent phosphoglycerate mutase: Pglym (119836269).
9. 2-Phospho-D-glycerate <=> Phosphoenolpyruvate. 2-Phospho-D-glycerate <=> Phosphoenolpyruvate + H2O (R00658, EC 4.2.1.11). Catalysed by enolase 1/2/3: Eno (119830695), 119835547.
10. Phosphoenolpyruvate => Pyruvate. ATP + Pyruvate <=> ADP + Phosphoenolpyruvate (R00200, EC 2.7.1.40). Catalysed by pyruvate kinase: 119831533, 119840523, 119840612, 119840613.

Gluconeogenesis, oxaloacetate => fructose-6P (module M00003, complete in this genome):
1. Oxaloacetate => Phosphoenolpyruvate. GTP + Oxaloacetate <=> GDP + Phosphoenolpyruvate + CO2 (R00431, EC 4.1.1.32). Catalysed by phosphoenolpyruvate carboxykinase (GTP): 119836887. Alternatively: ITP + Oxaloacetate <=> IDP + Phosphoenolpyruvate + CO2 (R00726, EC 4.1.1.32). Catalysed by phosphoenolpyruvate carboxykinase (GTP): 119836887.
2. Phosphoenolpyruvate <=> 2-Phospho-D-glycerate. Reaction R00658 (Eno, 119835547), as in step 9 of module M00001.
3. 2-Phospho-D-glycerate <=> 3-Phospho-D-glycerate. Reaction R01518 (Pglym), as in step 8 of module M00001.
4. 3-Phospho-D-glycerate <=> 3-Phospho-D-glyceroyl phosphate. Reaction R01512 (Pgk), as in step 7 of module M00001.
5. 3-Phospho-D-glyceroyl phosphate <=> D-Glyceraldehyde 3-phosphate. Reaction R01061 (119839873), as in step 6 of module M00001.
6. D-Glyceraldehyde 3-phosphate <=> Glycerone phosphate. Reaction R01015 (Tpi), as in step 5 of module M00001.
7. Glycerone phosphate + D-Glyceraldehyde 3-phosphate <=> D-Fructose 1,6-bisphosphate. Reaction R01068 (119832821, Ald1, 119835821), as in step 4 of module M00001.
8. D-Fructose 1,6-bisphosphate => D-Fructose 6-phosphate. D-Fructose 1,6-bisphosphate + H2O <=> D-Fructose 6-phosphate + Orthophosphate (R00762, EC 3.1.3.11). Catalysed by fructose-1,6-bisphosphatase I: fbp (119839802).

Further reactions:
  Pyruvate + Thiamin diphosphate => 2-(alpha-Hydroxyethyl)thiamine diphosphate. Pyruvate + Thiamin diphosphate <=> 2-(alpha-Hydroxyethyl)thiamine diphosphate + CO2 (R00014, EC 1.2.4.1). Catalysed by pyruvate dehydrogenase E1 component subunit alpha: L(b002) (119837314); pyruvate dehydrogenase E1 component subunit beta: Pdhb (119838263).
  2-(alpha-Hydroxyethyl)thiamine diphosphate + Enzyme N6-(lipoyl)lysine <=> [Dihydrolipoyllysine-residue acetyltransferase] S-acetyldihydrolipoyllysine + Thiamin diphosphate (R03270, EC 1.2.4.1). Catalysed by pyruvate dehydrogenase E1 component subunit alpha: L(b002); pyruvate dehydrogenase E1 component subunit beta: Pdhb.
  [Dihydrolipoyllysine-residue acetyltransferase] S-acetyldihydrolipoyllysine <=> Acetyl-CoA + Enzyme N6-(dihydrolipoyl)lysine. Acetyl-CoA + Enzyme N6-(dihydrolipoyl)lysine <=> CoA + [Dihydrolipoyllysine-residue acetyltransferase] S-acetyldihydrolipoyllysine (R02569, EC 2.3.1.12). Catalysed by pyruvate dehydrogenase E2 component (dihydrolipoyllysine-residue acetyltransferase): muc (119839970).
  alpha-D-Glucose <=> beta-D-Glucose (R01602, EC 5.1.3.3). Catalysed by aldose 1-epimerase: 119837283, 119837353, 119837399, 119837421.
  beta-D-Glucose => beta-D-Glucose 6-phosphate. ATP + beta-D-Glucose <=> ADP + beta-D-Glucose 6-phosphate (R01600, EC 2.7.1.1). Catalysed by hexokinase: Hex-A, 119837623.
  beta-D-Glucose <=> beta-D-Glucose 6-phosphate. beta-D-Glucose + ADP <=> beta-D-Glucose 6-phosphate + AMP (R09086, EC 2.7.1.147). Catalysed by ADP-dependent glucokinase: 119832746.
  alpha-D-Glucose 6-phosphate => alpha-D-Glucose. alpha-D-Glucose 6-phosphate + H2O <=> alpha-D-Glucose + Orthophosphate (R01788, EC 3.1.3.9). Catalysed by glucose-6-phosphatase: G6P (119836516).
  alpha-D-Glucose 6-phosphate <=> beta-D-Glucose 6-phosphate (R02739, EC 5.1.3.15, 5.3.1.9). Catalysed by glucose-6-phosphate 1-epimerase: 119829695; glucose-6-phosphate isomerase: Pgi.
  alpha-D-Glucose 6-phosphate <=> beta-D-Fructose 6-phosphate (R02740, EC 5.3.1.9). Catalysed by glucose-6-phosphate isomerase: Pgi.
  2,3-Bisphospho-D-glycerate => 2-Phospho-D-glycerate. 2,3-Bisphospho-D-glycerate + H2O <=> 2-Phospho-D-glycerate + Orthophosphate (R09532, EC 3.1.3.80). Catalysed by multiple inositol-polyphosphate phosphatase / 2,3-bisphosphoglycerate 3-phosphatase: 119830899, 119830900, 119831186, 119831470, 119832352, 119835294.
  Acetate => Acetyl-CoA. ATP + Acetate + CoA <=> AMP + Diphosphate + Acetyl-CoA (R00235, EC 6.2.1.1). Catalysed by acetyl-CoA synthetase: AcCoAS (119835481).
  Acetaldehyde <=> Acetate. Acetaldehyde + NAD+ + H2O <=> Acetate + NADH + H+ (R00710, EC 1.2.1.3). Catalysed by aldehyde dehydrogenase (NAD+): 119834169, 119834170, Aldh (119839577), 119840416, 119840434, 119840571; aldehyde dehydrogenase family 7 member A1: Aldh7A1 (119835078).
  Acetaldehyde <=> Acetate. Acetaldehyde + NADP+ + H2O <=> Acetate + NADPH + H+ (R00711, EC 1.2.1.5). Catalysed by aldehyde dehydrogenase (NAD(P)+): Aldh-III (119832101).
  (S)-Lactate <=> Pyruvate. (S)-Lactate + NAD+ <=> Pyruvate + NADH + H+ (R00703, EC 1.1.1.27). Catalysed by L-lactate dehydrogenase: Ldh (119835718).
  Ethanol <=> Acetaldehyde. Ethanol + NADP+ <=> Acetaldehyde + NADPH + H+ (R00746, EC 1.1.1.2). Catalysed by alcohol dehydrogenase (NADP+): 119828455, 119828550.
  Ethanol <=> Acetaldehyde. Ethanol + NAD+ <=> Acetaldehyde + NADH + H+ (R00754, EC 1.1.1.1). Catalysed by S-(hydroxymethyl)glutathione dehydrogenase / alcohol dehydrogenase: Fdh (119840681).
  D-Glucose 1-phosphate <=> alpha-D-Glucose 6-phosphate (R00959, EC 5.4.2.2). Catalysed by phosphoglucomutase: Pgm1 (119840107); phosphoglucomutase / phosphopentomutase: Pgm2a (119834560).

Compounds on the reference map, across all species:
Pyruvate; Acetyl-CoA; D-Glucose; Acetate; Oxaloacetate; Thiamin diphosphate; Phosphoenolpyruvate; Acetaldehyde; D-Fructose 6-phosphate; D-Glucose 1-phosphate; Glycerone phosphate; D-Glyceraldehyde 3-phosphate; (S)-Lactate; 3-Phospho-D-glycerate; beta-D-Glucose; 3-Phospho-D-glyceroyl phosphate; alpha-D-Glucose; D-Fructose 1,6-bisphosphate; Ethanol; 2-Phospho-D-glycerate; alpha-D-Glucose 6-phosphate; 2,3-Bisphospho-D-glycerate; beta-D-Glucose 6-phosphate; Salicin; 2-(alpha-Hydroxyethyl)thiamine diphosphate; Arbutin; Arbutin 6-phosphate; Salicin 6-phosphate; Enzyme N6-(lipoyl)lysine; Enzyme N6-(dihydrolipoyl)lysine; [Dihydrolipoyllysine-residue acetyltransferase] S-acetyldihydrolipoyllysine

Modules complete in this genome:
  Glycolysis, core module involving three-carbon compounds (M00002)
  Gluconeogenesis, oxaloacetate => fructose-6P (M00003)
  Glycolysis (Embden-Meyerhof pathway), glucose => pyruvate (M00001)

Related pathways:
  Citrate cycle (TCA cycle); Pentose phosphate pathway; Starch and sucrose metabolism; Pyruvate metabolism; Propanoate metabolism
